L-methionine biosynthesis via salvage pathway in Nocardia alba

Class: Amino-acid biosynthesis. Proteins placed by automatic annotation (unreviewed entries).

Sub-pathway: S-methyl-5-thio-alpha-D-ribose 1-phosphate from S-methyl-5'-thioadenosine (phosphorylase route)
Step 1 of 1: S-methyl-5'-thioadenosine phosphorylase (EC 2.4.2.28). Genes: mtnP (DFR71_4980, A0A4R1FT47)
  S-methyl-5'-thioadenosine + phosphate = 5-(methylsulfanyl)-alpha-D-ribose 1-phosphate + adenine [RHEA:11852]

Sub-pathway: L-methionine from S-methyl-5-thio-alpha-D-ribose 1-phosphate
Step 1 of 6: S-methyl-5-thioribose-1-phosphate isomerase (EC 5.3.1.23). Genes: mtnA (DFR71_0525, A0A4R1G073)
  5-(methylsulfanyl)-alpha-D-ribose 1-phosphate = 5-(methylsulfanyl)-D-ribulose 1-phosphate [RHEA:19989]
Step 5 of 6: acireductone dioxygenase (Fe(2+)-requiring) (EC 1.13.11.54); acireductone dioxygenase (Ni(2+)-requiring) (EC 1.13.11.53). Genes: mtnD (DFR71_0526, A0A4V2PC12)
  1,2-dihydroxy-5-(methylsulfanyl)pent-1-en-3-one + O2 = 4-methylsulfanyl-2-oxobutanoate + formate + 2 H(+) [RHEA:24504]
  1,2-dihydroxy-5-(methylsulfanyl)pent-1-en-3-one + O2 = 3-(methylsulfanyl)propanoate + CO + formate + 2 H(+) [RHEA:14161]
